Organism: Candidatus Protofrankia datiscae. Proteins placed by automatic annotation (unreviewed entries).

Sub-pathway: AMP from IMP
Step 1 of 2: adenylosuccinate synthase (EC 6.3.4.4). Genes: purA (FsymDg_4384, F8AZA8), purA (FsymDg_3527, F8B2D3)
  IMP + L-aspartate + GTP = N(6)-(1,2-dicarboxyethyl)-AMP + GDP + phosphate + 2 H(+) [RHEA:15753]
Step 2 of 2: adenylosuccinate lyase (EC 4.3.2.2). Genes: FsymDg_4388 (F8AZB2)
  N(6)-(1,2-dicarboxyethyl)-AMP = fumarate + AMP [RHEA:16853]
  (2S)-2-[5-amino-1-(5-phospho-beta-D-ribosyl)imidazole-4-carboxamido]succinate = 5-amino-1-(5-phospho-beta-D-ribosyl)imidazole-4-carboxamide + fumarate [RHEA:23920]

Pathway: AMP biosynthesis via de novo pathway (purine metabolism) in Candidatus Protofrankia datiscae.
